mmsyn_V5_bmb_sw_exnh3_05 (SystemsBioinformatics/ecmtool): Pentose phosphate pathway
Organism: synthetic bacterium JCVI-Syn3A
5 reactions and 3 genes.
The model file names no subsystems; reactions are grouped by the subsystem or pathway that their identifiers have in BiGG, VMH, KEGG or MetaCyc, so a group may be only a fragment of its pathway.

1. Transaldolase, EC 2.2.1.2
   D-Erythrose 4-phosphate + D-Fructose 6-phosphate → Glyceraldehyde 3-phosphate + Sedoheptulose 7-phosphate  (cytosol)

2. Transketolase, EC 2.2.1.1
   Glyceraldehyde 3-phosphate + Sedoheptulose 7-phosphate → D-ribose 5-phosphate + D-Xylulose 5-phosphate  (cytosol)
   Genes: MMSYN1_0316

3. Ribulose 5-phosphate 3-epimerase, EC 5.1.3.1
   D-Xylulose 5-phosphate → D-Ribulose 5-phosphate  (cytosol)
   Genes: MMSYN1_0262

4. Ribose-5-phosphate isomerase, EC 5.3.1.6
   D-Ribulose 5-phosphate → D-ribose 5-phosphate  (cytosol)
   Genes: MMSYN1_0800

5. Transketolase, EC 2.2.1.1
   D-Fructose 6-phosphate + Glyceraldehyde 3-phosphate → D-Erythrose 4-phosphate + D-Xylulose 5-phosphate  (cytosol)
   Genes: MMSYN1_0316